Receptor: PLXNA2
Organism: Bos taurus

Ligands in cell-cell communication lists:
1. SEMA3A: listed by ConnectomeDB2025; inferred from the human pair; PMID 11239433, 23104057
2. SEMA3B: listed by ConnectomeDB2025; inferred from the human pair; PMID 25335892
3. SEMA3F: listed by ConnectomeDB2025; inferred from the human pair; PMID 11239433
4. SEMA5A: listed by ConnectomeDB2025; inferred from the human pair; PMID 25313870
5. SEMA6A: listed by ConnectomeDB2025; inferred from the human pair; PMID 18327254, 25335892
6. SEMA6B: listed by ConnectomeDB2025; inferred from the human pair; PMID 25209245